Target: Best1
Organism: Mus musculus (translated from human by orthology)
Evidence: text mining, prediction, high-throughput screens or automatic expansion of pathway diagrams; not curated as such by hand
Identifier: O88870
Protein name: Bestrophin-1

Text-mined or predicted regulation:
Tcf4 induces transcription of Best1 [GEREDB; PMID 18849347]
Transcription factors without a cited paper, each regulates transcription of Best1: Atf4, Tead2, Zc3h8 [ReMap, DoRothEA confidence D]; Cebpa, Ctcf, Egr1, Fos, Stat1 [PAZAR, DoRothEA confidence D]; Cebpb, Rad21 [ENCODE-proximal]